A KEGG organism pathway
Organism: Streptomyces galilaeus (Prokaryotes > Bacteria > Actinomycetota > Streptomyces)
Genes are placed on KEGG's reference pathway by orthology. The organism may not use every step.

Genes:
  pcrA (CP966_22365): DNA helicase PcrA [K03657; EC 5.6.2.4]
  CP966_24080: ATP-dependent helicase [K03657; EC 5.6.2.4]
  CP966_24100: ATP-dependent DNA helicase UvrD2 [K03657; EC 5.6.2.4]
  CP966_23620: exodeoxyribonuclease VII large subunit [K03601; EC 3.1.11.6]
  CP966_23615: exodeoxyribonuclease VII small subunit [K03602; EC 3.1.11.6]
  CP966_18145: single-stranded DNA-binding protein [K03111]
  CP966_12610: single-stranded DNA-binding protein [K03111]
  CP966_09150: DNA polymerase III subunit alpha [K02337; EC 2.7.7.7]
  CP966_18295: DNA polymerase III subunit beta [K02338; EC 2.7.7.7]
  CP966_17500: DNA polymerase III subunit gamma and tau [K02343; EC 2.7.7.7]
  holA (CP966_11820): DNA polymerase III subunit delta [K02340; EC 2.7.7.7]
  CP966_20120: DNA polymerase III subunit delta' [K02341; EC 2.7.7.7]
  CP966_06020: 3'-5' exonuclease [K02342; EC 2.7.7.7]
  CP966_28505: 3'-5' exonuclease [K02342; EC 2.7.7.7]
  CP966_07750: DEDDh family exonuclease [K02342; EC 2.7.7.7]
  CP966_12715: DNA polymerase III [K02342; EC 2.7.7.7]
  ligA (CP966_04320): NAD-dependent DNA ligase LigA [K01972; EC 6.5.1.2]
  ligA (CP966_25600): NAD-dependent DNA ligase LigA [K01972; EC 6.5.1.2]

This pathway is Mismatch repair - Streptomyces galilaeus.
KEGG pathway sgal03430
Class: Genetic Information Processing > Replication and repair
